N-acetylneuraminate metabolism in Nothoprocta perdicaria

Class: Amino-sugar metabolism. Proteins placed by automatic annotation (unreviewed entries).

Member: N-acylneuraminate cytidylyltransferase (EC 2.7.7.43). Genes: CMAS (A0A8C6YWP3)
  an N-acylneuraminate + CTP = a CMP-N-acyl-beta-neuraminate + diphosphate [RHEA:11344]
